Organism: Thermosynechococcus sichuanensis E542. Proteins placed by automatic annotation (unreviewed entries).

Sub-pathway: GDP-L-fucose from GDP-alpha-D-mannose
Step 2 of 2: GDP-L-fucose synthase (EC 1.1.1.271). Genes: fcl (D3A95_02040, A0A3B7M9S2)
  GDP-beta-L-fucose + NADP(+) = GDP-4-dehydro-alpha-D-rhamnose + NADPH + H(+) [RHEA:18885]

Pathway: GDP-L-fucose biosynthesis via de novo pathway (nucleotide-sugar biosynthesis) in Thermosynechococcus sichuanensis E542.
